DUMP biosynthesis in Massilia horti

Class: Pyrimidine metabolism. Proteins placed by automatic annotation (unreviewed entries).

Sub-pathway: dUMP from dCTP (dUTP route)
Step 1 of 2: dCTP deaminase (EC 3.5.4.13). Genes: dcd (E4O92_08905, A0A4Y9T0B6)
  dCTP + H2O + H(+) = dUTP + NH4(+) [RHEA:22680]
Step 2 of 2: dUTP diphosphatase (EC 3.6.1.23). Genes: dut (E4O92_16225, A0A4Y9SYI3)
  dUTP + H2O = dUMP + diphosphate + H(+) [RHEA:10248]
